Organism: Oceaniovalibus guishaninsula JLT2003. Proteins placed by automatic annotation (unreviewed entries).

Sub-pathway: D-ribose 5-phosphate from D-ribulose 5-phosphate (non-oxidative stage)
Step 1 of 1: ribose-5-phosphate isomerase (EC 5.3.1.6). Genes: rpiA (OCGS_1230, K2HCR3)
  aldehydo-D-ribose 5-phosphate = D-ribulose 5-phosphate [RHEA:14657]

Sub-pathway: D-glyceraldehyde 3-phosphate and beta-D-fructose 6-phosphate from D-ribose 5-phosphate and D-xylulose 5-phosphate (non-oxidative stage)
Step 2 of 3: transaldolase (EC 2.2.1.2). Genes: tal (OCGS_1300, K2HD00)
  D-sedoheptulose 7-phosphate + D-glyceraldehyde 3-phosphate = D-erythrose 4-phosphate + beta-D-fructose 6-phosphate [RHEA:17053]

Sub-pathway: D-ribulose 5-phosphate from D-glucose 6-phosphate (oxidative stage)
Step 1 of 3: glucose-6-phosphate dehydrogenase (NADP(+)) (EC 1.1.1.49); glucose-6-phosphate dehydrogenase [NAD(P)(+)] (EC 1.1.1.363). Genes: zwf (OCGS_0651, K2GSN3)
  D-glucose 6-phosphate + NADP(+) = 6-phospho-D-glucono-1,5-lactone + NADPH + H(+) [RHEA:15841]
Step 2 of 3: 6-phosphogluconolactonase (EC 3.1.1.31). Genes: pgl (OCGS_0652, K2HGJ9)
  6-phospho-D-glucono-1,5-lactone + H2O = 6-phospho-D-gluconate + H(+) [RHEA:12556]

Not placed at a step:
Other members. Genes: OCGS_2152 (K2H865)

Pathway: pentose phosphate pathway (carbohydrate degradation) in Oceaniovalibus guishaninsula JLT2003.
